# Insect hormone biosynthesis - Pectinophora gossypiella (pink bollworm)
KEGG pathway pgw00981
Organism: Pectinophora gossypiella (pink bollworm) (Eukaryotes > Animals > Insects > Lepidoptera)
Genes are placed on KEGG's reference pathway by orthology. The organism may not use every step.
Class: Metabolism > Metabolism of terpenoids and polyketides

## Juvenile hormone biosynthesis, insects, farnesyl-PP => juvenile hormone III (module M01047, complete in this genome)
1. trans,trans-Farnesyl diphosphate => (2E,6E)-Farnesol. trans,trans-Farnesyl diphosphate + 2 H2O <=> (2E,6E)-Farnesol + 2 Orthophosphate (R08144, EC 3.1.3.-). Catalysed by farnesyl diphosphate phosphatase: 126371514.
2. (2E,6E)-Farnesol => 2-trans,6-trans-Farnesal. (2E,6E)-Farnesol + NADP+ <=> 2-trans,6-trans-Farnesal + NADPH + H+ (R03264, EC 1.1.1.216). Catalysed by NADP+-dependent farnesol dehydrogenase: 126376159, 126376361.
3. 2-trans,6-trans-Farnesal => Farnesoic acid. 2-trans,6-trans-Farnesal + NAD+ + H2O <=> Farnesoic acid + NADH + H+ (R08146, EC 1.2.1.3). Catalysed by aldehyde dehydrogenase (NAD+): 126368427, 126368428, Aldh (126370553).
4. Farnesoic acid => Methyl farnesoate. Farnesoic acid + S-Adenosyl-L-methionine <=> Methyl farnesoate + S-Adenosyl-L-homocysteine (R08147, EC 2.1.1.325). Catalysed by juvenile hormone-III synthase: 126368352, 126368353, 126372799.
5. Methyl farnesoate => Juvenile hormone III. Methyl farnesoate + [Reduced NADPH---hemoprotein reductase] + Oxygen <=> Juvenile hormone III + [Oxidized NADPH---hemoprotein reductase] + H2O (R08148, EC 1.14.14.127). Catalysed by methyl farnesoate epoxidase / farnesoate epoxidase: P450 (126372671).
6. From the product of step 3: Farnesoic acid => Juvenile hormone III acid. Farnesoic acid + [Reduced NADPH---hemoprotein reductase] + Oxygen <=> Juvenile hormone III acid + [Oxidized NADPH---hemoprotein reductase] + H2O (R10925, EC 1.14.14.128). Catalysed by methyl farnesoate epoxidase / farnesoate epoxidase: P450.
7. Juvenile hormone III acid => Juvenile hormone III. Juvenile hormone III acid + S-Adenosyl-L-methionine <=> Juvenile hormone III + S-Adenosyl-L-homocysteine (R08151, EC 2.1.1.325). Catalysed by juvenile hormone-III synthase: 126368352, 126368353, 126372799.

## Molting hormone biosynthesis, insects, 2,22,25-trideoxyecdysone => ecdysone => 20-hydroxyecdysone (module M01013, complete in this genome)
1. 2,22,25-Trideoxyecdysone <=> 2,22-Dideoxyecdysone (R08133, EC 1.14.-.-). Catalysed by ecdysteroid 25-hydroxylase: phtm (126367255).
2. 2,22-Dideoxyecdysone => 2-Deoxyecdysone. 2,22-Dideoxyecdysone + Oxygen + 2 Reduced adrenal ferredoxin + 2 H+ <=> 2-Deoxyecdysone + 2 Oxidized adrenal ferredoxin + H2O (R08134, EC 1.14.15.44). Catalysed by 3-dehydro-2,22-dideoxyecdysone 22-hydroxylase: dib (126366737).
3. 2-Deoxyecdysone <=> Ecdysone (R08135, EC 1.14.-.-). Catalysed by ecdysteroid 2-hydroxylase: sad (126371806).
4. Ecdysone => 20-Hydroxyecdysone. Ecdysone + Reduced acceptor + Oxygen <=> 20-Hydroxyecdysone + Acceptor + H2O (R02374, EC 1.14.99.22). Catalysed by ecdysone 20-monooxygenase: shd (126379951).

## Further reactions
  Juvenile hormone III acid => (10S)-Juvenile hormone III acid diol. Juvenile hormone III acid + H2O <=> (10S)-Juvenile hormone III acid diol (R08152). Catalysed by juvenile hormone epoxide hydrolase: Jheh-lp1 (126371086), Jheh-lp4 (126377357), Jheh-lp3 (126377490), 126377548, 126377550, Jheh2 (126377551), 126377555, 126377556.
  Juvenile hormone III => (10S)-Juvenile hormone III diol. Juvenile hormone III + H2O <=> (10S)-Juvenile hormone III diol (R08153). Catalysed by juvenile hormone epoxide hydrolase: Jheh-lp1, Jheh-lp4, Jheh-lp3, 126377548, 126377550, Jheh2, 126377555, 126377556.
  Ecdysone => 3-Dehydroecdysone. Ecdysone + Oxygen <=> 3-Dehydroecdysone + Hydrogen peroxide (R02373, EC 1.1.3.16). Catalysed by ecdysone oxidase: 126368618.
  20-Hydroxyecdysone <=> 20,26-Dihydroxyecdysone (R08143, EC 1.14.-.-). Catalysed by 26-hydroxylase: Cyp18a1 (126367261).
  Cholesterol => 7-Dehydrocholesterol. Cholesterol + Oxygen + NADH + H+ <=> 7-Dehydrocholesterol + NAD+ + 2 H2O (R11007, EC 1.14.19.21). Catalysed by cholesterol 7-desaturase: nvd (126379673).
  7-Dehydrocholesterol <=> 14alpha-Hydroxy-5beta-cholest-7-ene-3,6-dione (R08132). Catalysed by cytochrome P450 family 307 subfamily A: Cyp307a1 (126379466).
  14alpha-Hydroxy-5beta-cholest-7-ene-3,6-dione <=> 2,22-Dideoxy-3-dehydroecdysone (R08136, EC 1.14.-.-). Catalysed by ecdysteroid 25-hydroxylase: phtm.
  2,22-Dideoxy-3-dehydroecdysone => 3-Dehydro-2-deoxyecdysone. 2,22-Dideoxy-3-dehydroecdysone + Oxygen + 2 Reduced adrenal ferredoxin + 2 H+ <=> 3-Dehydro-2-deoxyecdysone + 2 Oxidized adrenal ferredoxin + H2O (R08138, EC 1.14.15.44). Catalysed by 3-dehydro-2,22-dideoxyecdysone 22-hydroxylase: dib.
  3-Dehydro-2-deoxyecdysone <=> 3-Dehydroecdysone (R08139, EC 1.14.-.-). Catalysed by ecdysteroid 2-hydroxylase: sad.
  Cholesterol => 7-Dehydrocholesterol. Cholesterol + Oxygen + NADPH + H+ <=> 7-Dehydrocholesterol + NADP+ + 2 H2O (R11008, EC 1.14.19.21). Catalysed by cholesterol 7-desaturase: nvd.

## Modules complete in this genome
  Molting hormone biosynthesis, insects, 2,22,25-trideoxyecdysone => ecdysone => 20-hydroxyecdysone (M01013)
  Juvenile hormone biosynthesis, insects, farnesyl-PP => juvenile hormone III (M01047)
